One subsystem of AGORA2 Coprococcus eutactus ERR1022346, a genome-scale metabolic model of Coprococcus eutactus ERR1022346, version 2.01: 128 reactions and 112 genes.

reaction | equation | compartment | EC | gene rule | PMID
Demand for ATP, Cytosolic | ATP + H2O → ADP + H+ + phosphate | cytosol | - | - | -
DNA replication | → DNA replication | cytosol | - | unknown gene and ERR1022346.contigs.RAST.CDS.2763 and ERR1022346.contigs.RAST.CDS.2593 and ERR1022346.contigs.RAST.CDS.1853 and ERR1022346.contigs.RAST.CDS.2039 and unknown gene and ERR1022346.contigs.RAST.CDS.1752 and (ERR1022346.contigs.RAST.CDS.112 or ERR1022346.contigs.RAST.CDS.873 or ERR1022346.contigs.RAST.CDS.1058) and ERR1022346.contigs.RAST.CDS.6 and (ERR1022346.contigs.RAST.CDS.954 or ERR1022346.contigs.RAST.CDS.1849) and ERR1022346.contigs.RAST.CDS.2607 and ERR1022346.contigs.RAST.CDS.2357 and (ERR1022346.contigs.RAST.CDS.101 or ERR1022346.contigs.RAST.CDS.885 or ERR1022346.contigs.RAST.CDS.204) and (ERR1022346.contigs.RAST.CDS.1176 or ERR1022346.contigs.RAST.CDS.986) and (ERR1022346.contigs.RAST.CDS.1848 or ERR1022346.contigs.RAST.CDS.953) and (ERR1022346.contigs.RAST.CDS.1174 or ERR1022346.contigs.RAST.CDS.1209) and ERR1022346.contigs.RAST.CDS.1852 and ERR1022346.contigs.RAST.CDS.1940 and ERR1022346.contigs.RAST.CDS.2319 and unknown gene and ERR1022346.contigs.RAST.CDS.2356 and ERR1022346.contigs.RAST.CDS.1009 and unknown gene | -
Protein biosynthesis | → Protein biosynthesis | cytosol | - | ERR1022346.contigs.RAST.CDS.1366 and (ERR1022346.contigs.RAST.CDS.852 or ERR1022346.contigs.RAST.CDS.1991) and ERR1022346.contigs.RAST.CDS.379 and ERR1022346.contigs.RAST.CDS.393 and ERR1022346.contigs.RAST.CDS.372 and ERR1022346.contigs.RAST.CDS.168 and ERR1022346.contigs.RAST.CDS.2322 and ERR1022346.contigs.RAST.CDS.1854 and ERR1022346.contigs.RAST.CDS.1864 and ERR1022346.contigs.RAST.CDS.373 and ERR1022346.contigs.RAST.CDS.2077 and ERR1022346.contigs.RAST.CDS.2161 and ERR1022346.contigs.RAST.CDS.384 and ERR1022346.contigs.RAST.CDS.931 and ERR1022346.contigs.RAST.CDS.2166 and ERR1022346.contigs.RAST.CDS.529 and ERR1022346.contigs.RAST.CDS.363 and ERR1022346.contigs.RAST.CDS.371 and ERR1022346.contigs.RAST.CDS.2165 and ERR1022346.contigs.RAST.CDS.1007 and ERR1022346.contigs.RAST.CDS.388 and ERR1022346.contigs.RAST.CDS.1100 and ERR1022346.contigs.RAST.CDS.2260 and ERR1022346.contigs.RAST.CDS.2012 and ERR1022346.contigs.RAST.CDS.387 and unknown gene and ERR1022346.contigs.RAST.CDS.2307 and ERR1022346.contigs.RAST.CDS.380 and ERR1022346.contigs.RAST.CDS.837 and ERR1022346.contigs.RAST.CDS.1210 and unknown gene and ERR1022346.contigs.RAST.CDS.382 and ERR1022346.contigs.RAST.CDS.1117 and ERR1022346.contigs.RAST.CDS.2602 and ERR1022346.contigs.RAST.CDS.1811 and ERR1022346.contigs.RAST.CDS.2543 and ERR1022346.contigs.RAST.CDS.2309 and ERR1022346.contigs.RAST.CDS.1116 and ERR1022346.contigs.RAST.CDS.1208 and ERR1022346.contigs.RAST.CDS.385 and ERR1022346.contigs.RAST.CDS.825 and ERR1022346.contigs.RAST.CDS.395 and ERR1022346.contigs.RAST.CDS.1746 and ERR1022346.contigs.RAST.CDS.2762 and ERR1022346.contigs.RAST.CDS.774 and ERR1022346.contigs.RAST.CDS.396 and ERR1022346.contigs.RAST.CDS.391 and ERR1022346.contigs.RAST.CDS.386 and unknown gene and ERR1022346.contigs.RAST.CDS.1868 and ERR1022346.contigs.RAST.CDS.381 and ERR1022346.contigs.RAST.CDS.961 and unknown gene and ERR1022346.contigs.RAST.CDS.172 and ERR1022346.contigs.RAST.CDS.2530 and ERR1022346.contigs.RAST.CDS.389 and ERR1022346.contigs.RAST.CDS.370 and ERR1022346.contigs.RAST.CDS.1118 and ERR1022346.contigs.RAST.CDS.398 and ERR1022346.contigs.RAST.CDS.397 and ERR1022346.contigs.RAST.CDS.787 and ERR1022346.contigs.RAST.CDS.390 and (ERR1022346.contigs.RAST.CDS.47 or ERR1022346.contigs.RAST.CDS.116 or ERR1022346.contigs.RAST.CDS.557) and ERR1022346.contigs.RAST.CDS.2261 and ERR1022346.contigs.RAST.CDS.2208 and ERR1022346.contigs.RAST.CDS.786 and ERR1022346.contigs.RAST.CDS.383 and ERR1022346.contigs.RAST.CDS.378 and ERR1022346.contigs.RAST.CDS.2159 and ERR1022346.contigs.RAST.CDS.368 and ERR1022346.contigs.RAST.CDS.513 and ERR1022346.contigs.RAST.CDS.394 and ERR1022346.contigs.RAST.CDS.362 and ERR1022346.contigs.RAST.CDS.1099 and ERR1022346.contigs.RAST.CDS.2370 and ERR1022346.contigs.RAST.CDS.255 and ERR1022346.contigs.RAST.CDS.392 | -
RNA transcription | → RNA transcription | cytosol | - | ERR1022346.contigs.RAST.CDS.1831 and ERR1022346.contigs.RAST.CDS.958 and ERR1022346.contigs.RAST.CDS.2320 and unknown gene and ERR1022346.contigs.RAST.CDS.1855 and ERR1022346.contigs.RAST.CDS.2163 and ERR1022346.contigs.RAST.CDS.369 and ERR1022346.contigs.RAST.CDS.884 and unknown gene and ERR1022346.contigs.RAST.CDS.2162 and unknown genes and ERR1022346.contigs.RAST.CDS.982 | -
Boundary reactions, cytosol, leaves the system: 4-Hydroxy-benzyl alcohol; 5-deoxyribose; Hydroquinone; Biotin.
Boundary reactions, cytosol, both ways: 4,5-dihydroxy-2,3-pentanedione; Produced biomass; Peptidoglycan polymer (n-1 subunits).
Boundary reactions, extracellular space, both ways: meso-2,6-Diaminoheptanedioate; Acetate; N-acetyl-D-glucosamine; Adenosylcobalamin; L-alanine; L-alanyl-L-aspartate; L-alanyl-L-glutamine; L-alanyl-L-glutamate; L-alanylglycine; L-alanyl-L-histidine; L-alanyl-L-leucine; L-alanyl-L-threonine; L-arabinose; Arabinotriose; Arbutin; beta-glucans; Biotin; Butyrate; calcium(2+); Cob(I)alamin; Cob(II)alamin; Cadmium; cellobiose; L-cysteinylglycine; Chloride; Carbon dioxide; Co2+; chromate; Cu2+; 2-deoxy-D-ribose; Fe2+; Fe3+; Folate; Formate; D-Fructose; D-Galactose; Galactan (ECMDB21653); Carob galactomannan; galactitol; D-Glucosamine; D-glucose; Konjac glucomannan; L-glutamate; Glycyl-L-asparagine; Glycyl-L-aspartate; Gly-Cys; Glycyl-L-glutamine; Glycyl-L-glutamate; Glycylleucine; Glycyl-L-methionine; Glycylphenylalanine; Glycylproline; Glycyl-L-tyrosine; proton; Hydrogen; Water; Hg2+; L-histidine; Hypoxanthine; L-isoleucine; potassium; Kestose (2 fru, 1 glc inulin-type fructo-oligosaccharide); Kestopentaose (4 fru, 1 glc inulin-type fructo-oligosaccharide); Kestotetraose (3 fru, 1 glc inulin-type fructo-oligosaccharide); D-lactate; Lactose; L-leucine; Lichenin from Icelandic moss; Laminaribiose; laminarin (n=30 repeat units, beta -1,3 glc); Maltose; Maltohexaose; maltotriose; D-Mannose; mannotriose (beta-1,4); Melibiose; L-methionine; L-methionyl-L-alanine; magnesium; Mn2+; D-Mannitol; Menaquinone 7; Sodium; Ammonium; NMN; O2; octadecanoate (n-C18:0); Lead; L-phenylalanine; Protoheme; hydrogenphosphate; (R)-Pantothenate; Propionate; Diphosphate; L-proline; Putrescine; pullulan (n=1200 repeat units, alpha-1,4 and alph-1,6 bounds); Raffinose; D-ribose; Salicin; D-glucitol; sulfate; Spermidine; starch, structure 1 (1,6-{7[1,4-Glc], 4[1,4-Glc]}); starch, structure 2 (1,6-{2[1,4-Glc], [1,4-Glc]}); Stachyose; Succinate; Sucrose; L-threonine; Trehalose; thiosulfate(2-); L-tyrosine; uracil; L-valine; Xanthine; aldehydo-D-xylose; Zinc.

Subsystem: Exchange/demand reaction